EMBL GEMs Roseivivax roseus DSM 23042: Central Metabolism
Organism: Roseivivax roseus DSM 23042
5 reactions and 10 genes.
The model file names no subsystems; reactions are grouped by the subsystem or pathway that their identifiers have in BiGG, VMH, KEGG or MetaCyc, so a group may be only a fragment of its pathway.

1. Glycerol-3-phosphate dehydrogenase (FAD) (G3PD), EC 1.1.99.5
   FAD + Glycerol 3-phosphate → Dihydroxyacetone phosphate + FADH2  (cytosol)
   Genes: WP_092695562.1 or WP_092695882.1

2. Gamma-hydroxybutyrate dehydrogenase (NADPH) (GHBDHy), EC 1.1.1.-, 1.1.1.
   H+ + NADPH + Succinic semialdehyde ⇌ Gamma-hydroxybutyrate + NADP+  (cytosol)
   Genes: WP_092693392.1

3. Inositol 2-dehydrogenase (INS2D), EC 1.1.1.18
   Myo-Inositol + NAD+ → H+ + NADH + 2-Inosose  (cytosol)
   Genes: WP_092694469.1 or WP_092696216.1 or WP_092696444.1

4. 3-oxoacid CoA-transferase (Succinyl-CoA: acetoacetate) (OCOAT1), EC 2.8.3.5
   Acetoacetate + Succinyl-CoA → Acetoacetyl-CoA + Succinate  (cytosol)
   Genes: WP_092693612.1 or WP_092694209.1 or (WP_092693612.1 and WP_092693615.1)

5. Pyruvate,phosphate dikinase. (PPDK), EC 2.7.9.1
   ATP + Phosphate + Pyruvate → AMP + H+ + Phosphoenolpyruvate + Diphosphate  (cytosol)
   Genes: WP_092695485.1